Organism: Pseudovibrio exalbescens. Proteins placed by automatic annotation (unreviewed entries).

Sub-pathway: lipid IV(A) from (3R)-3-hydroxytetradecanoyl-[acyl-carrier-protein] and UDP-N-acetyl-alpha-D-glucosamine
Step 1 of 6: acyl-[acyl-carrier-protein]--UDP-N-acetylglucosamine O-acyltransferase (EC 2.3.1.129). Genes: lpxA (A3843_12910, A0A1U7JFQ7)
  a (3R)-hydroxyacyl-[ACP] + UDP-N-acetyl-alpha-D-glucosamine = a UDP-3-O-[(3R)-3-hydroxyacyl]-N-acetyl-alpha-D-glucosamine + holo-[ACP] [RHEA:67812]
Step 2 of 6: UDP-3-O-acyl-N-acetylglucosamine deacetylase (EC 3.5.1.108). Genes: lpxC (A3843_03440, A0A1U7JLJ2)
  a UDP-3-O-[(3R)-3-hydroxyacyl]-N-acetyl-alpha-D-glucosamine + H2O = a UDP-3-O-[(3R)-3-hydroxyacyl]-alpha-D-glucosamine + acetate [RHEA:67816]
Step 6 of 6: tetraacyldisaccharide 4'-kinase (EC 2.7.1.130). Genes: lpxK (A3843_17590, A0A1U7JCR7)
  a lipid A disaccharide + ATP = a lipid IVA + ADP + H(+) [RHEA:67840]

Pathway: lipid IV(A) biosynthesis (glycolipid biosynthesis) in Pseudovibrio exalbescens.
